Organism: Geodermatophilus tzadiensis. Proteins placed by automatic annotation (unreviewed entries).

Sub-pathway: 5-phospho-alpha-D-ribose 1-diphosphate from D-ribose 5-phosphate (route I)
Step 1 of 1: ribose-phosphate diphosphokinase (EC 2.7.6.1). Genes: prs (LY71_106111, A0A2T0TUG0)
  D-ribose 5-phosphate + ATP = 5-phospho-alpha-D-ribose 1-diphosphate + AMP + H(+) [RHEA:15609]

Pathway: 5-phospho-alpha-D-ribose 1-diphosphate biosynthesis (metabolic intermediate biosynthesis) in Geodermatophilus tzadiensis.
